Pathway: Valine, leucine and isoleucine biosynthesis - Helicobacter gastrofelis
KEGG pathway hga00290
Organism: Helicobacter gastrofelis (Prokaryotes > Bacteria > Campylobacterota > Helicobacter)
The steps and any description are KEGG's general ones. This genome's genes are matched to them by orthology.
Only part of this genome's gene assignments is listed here.
Class: Metabolism > Amino acid metabolism

[Valine/isoleucine biosynthesis, pyruvate => valine / 2-oxobutanoate => isoleucine (module M00019, partly present)]
Step 1: Pyruvate => (S)-2-Acetolactate. Reaction R00226.
Step 2: (S)-2-Acetolactate <=> 3-Hydroxy-3-methyl-2-oxobutanoic acid (R05071, EC 1.1.1.86). Catalysed by ketol-acid reductoisomerase: ilvC (NHP190012_09410).
Step 3: 3-Hydroxy-3-methyl-2-oxobutanoic acid <=> (R)-2,3-Dihydroxy-3-methylbutanoate. (R)-2,3-Dihydroxy-3-methylbutanoate + NADP+ <=> 3-Hydroxy-3-methyl-2-oxobutanoic acid + NADPH + H+ (R04440, EC 1.1.1.86). Catalysed by ketol-acid reductoisomerase: ilvC.
- Alternative to steps 2-3: (S)-2-Acetolactate => (R)-2,3-Dihydroxy-3-methylbutanoate. (R)-2,3-Dihydroxy-3-methylbutanoate + NADP+ <=> (S)-2-Acetolactate + NADPH + H+ (R04439, EC 1.1.1.86). Catalysed by ketol-acid reductoisomerase: ilvC.
Step 4: (R)-2,3-Dihydroxy-3-methylbutanoate => 3-Methyl-2-oxobutanoic acid. Reaction R04441.
Step 5: 3-Methyl-2-oxobutanoic acid => L-Valine. L-Valine + 2-Oxoglutarate <=> 3-Methyl-2-oxobutanoic acid + L-Glutamate (R01214, EC 2.6.1.42). Catalysed by branched-chain amino acid aminotransferase: ilvE (NHP190012_09190).
Step 6: New starting compound: 2-Oxobutanoate => (S)-2-Aceto-2-hydroxybutanoate. Reaction R08648.
Step 7: (S)-2-Aceto-2-hydroxybutanoate <=> (R)-3-Hydroxy-3-methyl-2-oxopentanoate (R05069, EC 1.1.1.86). Catalysed by ketol-acid reductoisomerase: ilvC.
Step 8: (R)-3-Hydroxy-3-methyl-2-oxopentanoate <=> (R)-2,3-Dihydroxy-3-methylpentanoate. (R)-2,3-Dihydroxy-3-methylpentanoate + NADP+ <=> (R)-3-Hydroxy-3-methyl-2-oxopentanoate + NADPH + H+ (R05068, EC 1.1.1.86). Catalysed by ketol-acid reductoisomerase: ilvC.
Step 9: (R)-2,3-Dihydroxy-3-methylpentanoate => (S)-3-Methyl-2-oxopentanoic acid. Reaction R05070.
Step 10: (S)-3-Methyl-2-oxopentanoic acid => L-Isoleucine. L-Isoleucine + 2-Oxoglutarate <=> (S)-3-Methyl-2-oxopentanoic acid + L-Glutamate (R02199, EC 2.6.1.42). Catalysed by branched-chain amino acid aminotransferase: ilvE.

[Further reactions]
- L-Leucine <=> 4-Methyl-2-oxopentanoate. L-Leucine + 2-Oxoglutarate <=> 4-Methyl-2-oxopentanoate + L-Glutamate (R01090, EC 2.6.1.42). Catalysed by branched-chain amino acid aminotransferase: ilvE.
